One subsystem of AGORA2 Anaerostipes hadrus ERR1022376, a genome-scale metabolic model of Anaerostipes hadrus ERR1022376, version 2.01: 166 reactions and 35 genes (part 1 of 2).

1. 14-methyl-hexa-decanoyl-ACP[acyl-carrier-protein] transferase, EC 2.3.1.180
   14-methyl-hexa-decanoyl-ACP + CoA <-> acyl carrier protein + fa12coa,Anteiso-C17:0 CoA Anteisoheptadecanoyl-CoA  (cytosol)
   Genes: ERR1022376.contigs.RAST.CDS.2555 or ERR1022376.contigs.RAST.CDS.1513

2. 2-methylbutanoyl-CoA[acyl-carrier-protein] transferase, EC 2.3.1.180
   2-methylbutanoyl-CoA(4-) + acyl carrier protein <-> 2-methylbutanoyl-ACP,2-methylbutyryl-ACP + CoA  (cytosol)
   Genes: ERR1022376.contigs.RAST.CDS.2555 or ERR1022376.contigs.RAST.CDS.1513

3. 12-methyl-tetra-decanoyl-ACP[acyl-carrier-protein] transferase, EC 2.3.1.180
   12-methyl-tetra-decanoyl-ACP + CoA <-> acyl carrier protein + fa4coa,Anteiso-C15:0 CoA Anteisopentadecanoyl-CoA  (cytosol)
   Genes: ERR1022376.contigs.RAST.CDS.1513 or ERR1022376.contigs.RAST.CDS.2555

4. 2-methylpropionyl-CoA[acyl-carrier-protein] transferase, EC 2.3.1.180
   acyl carrier protein + isobutyryl-CoA(4-) <-> 2-methylpropionyl-ACP,isobutyryl-ACP + CoA  (cytosol)
   Genes: ERR1022376.contigs.RAST.CDS.1513 or ERR1022376.contigs.RAST.CDS.2555

5. 14-methyl-pentadecanoyl-ACP[acyl-carrier-protein] transferase, EC 2.3.1.180
   14-methyl-pentadecanoyl-ACP + CoA <-> acyl carrier protein + fa6coa,Iso-C16:0 CoA Isohexadecanoyl-CoA  (cytosol)
   Genes: ERR1022376.contigs.RAST.CDS.2555 or ERR1022376.contigs.RAST.CDS.1513

6. 15-methyl-hexa-decanoyl-ACP[acyl-carrier-protein] transferase, EC 2.3.1.180
   15-methyl-hexa-decanoyl-ACP + CoA <-> acyl carrier protein + fa11coa, Iso-C17:0 CoA Isoheptadecanoyl-CoA  (cytosol)
   Genes: ERR1022376.contigs.RAST.CDS.2555 or ERR1022376.contigs.RAST.CDS.1513

7. 13-methyl-tetra-decanoyl-ACP[acyl-carrier-protein] transferase, EC 2.3.1.180
   13-methyl-tetra-decanoyl-ACP + CoA <-> acyl carrier protein + fa3coa,Iso-C15:0 CoA Isopentadecanoyl-CoA  (cytosol)
   Genes: ERR1022376.contigs.RAST.CDS.1513 or ERR1022376.contigs.RAST.CDS.2555

8. 12-methyl-tridecanoyl-ACP[acyl-carrier-protein] transferase, EC 2.3.1.180
   12-methyl-tridecanoyl-ACP + CoA <-> acyl carrier protein + fa1coa,Iso-C14:0 CoA Isotetradecanoyl-CoA  (cytosol)
   Genes: ERR1022376.contigs.RAST.CDS.2555 or ERR1022376.contigs.RAST.CDS.1513

9. 3-methylbutanoyl-CoA[acyl-carrier-protein] transferase, EC 2.3.1.180
   acyl carrier protein + Isovaleryl-CoA <-> 3-methylbutanoyl-ACP,isovaleryl-ACP + CoA  (cytosol)
   Genes: ERR1022376.contigs.RAST.CDS.1513 or ERR1022376.contigs.RAST.CDS.2555

10. hexadecanoyl-ACP[acyl-carrier-protein] transferase, EC 2.3.1.180
   CoA + Palmitoyl-ACP (n-C16:0ACP) <-> acyl carrier protein + Palmitoyl-CoA (n-C16:0CoA)  (cytosol)
   Genes: ERR1022376.contigs.RAST.CDS.2555 or ERR1022376.contigs.RAST.CDS.1513

11. stearyl-ACP[acyl-carrier-protein] transferase, EC 2.3.1.180
   CoA + Octadecanoyl-ACP (n-C18:0ACP) <-> acyl carrier protein + Stearoyl-CoA (n-C18:0CoA)  (cytosol)
   Genes: ERR1022376.contigs.RAST.CDS.1513 or ERR1022376.contigs.RAST.CDS.2555

12. tetradecanoyl-ACP[acyl-carrier-protein] transferase, EC 2.3.1.180
   CoA + Myristoyl-ACP (n-C14:0ACP) <-> acyl carrier protein + Tetradecanoyl-CoA (n-C14:0CoA)  (cytosol)
   Genes: ERR1022376.contigs.RAST.CDS.2555 or ERR1022376.contigs.RAST.CDS.1513

13. myristoyl-1-acylglycerol-3-phosphate O-acyltransferase, EC 2.3.1.51
   1-tetradecanoyl-sn-glycerol 3-phosphate + Tetradecanoyl-CoA (n-C14:0CoA) -> CoA + 1,2-ditetradecanoyl-sn-glycerol 3-phosphate  (cytosol)
   Genes: ERR1022376.contigs.RAST.CDS.498 or ERR1022376.contigs.RAST.CDS.5071

14. CDP-diacylglycerol synthetase (n-C14:0), EC 2.7.7.41
   CTP + H+ + 1,2-ditetradecanoyl-sn-glycerol 3-phosphate -> CDP-1,2-ditetradecanoylglycerol + Diphosphate  (cytosol)
   Genes: ERR1022376.contigs.RAST.CDS.1637 or ERR1022376.contigs.RAST.CDS.5254

15. Phosphatidylglycerol synthase (n-C14:0), EC 2.7.8.5
   CDP-1,2-ditetradecanoylglycerol + Glycerol 3-phosphate -> CMP + H+ + Phosphatidylglycerophosphate (ditetradecanoyl, n-C14:0)  (cytosol)
   Genes: ERR1022376.contigs.RAST.CDS.955 or ERR1022376.contigs.RAST.CDS.3137

16. phosphatidylglycerol phosphate phosphatase (n-C14:0), EC 3.1.3.27
   H2O + Phosphatidylglycerophosphate (ditetradecanoyl, n-C14:0) -> Phosphatidylglycerol (ditetradecanoyl, n-C14:0) + phosphate  (cytosol)
   Genes: ERR1022376.contigs.RAST.CDS.3795

17. myristoyl-cardiolipin synthase, EC 2.7.8.-
   2 Phosphatidylglycerol (ditetradecanoyl, n-C14:0) <-> cardiolipin (tetratetradecanoyl, n-C14:0) + Glycerol  (cytosol)
   Genes: ERR1022376.contigs.RAST.CDS.3187 or ERR1022376.contigs.RAST.CDS.5213

18. palmitoyl-cardiolipin synthase, EC 2.7.8.-
   2 Phosphatidylglycerol (dihexadecanoyl, n-C16:0) <-> cardiolipin (tetrahexadecanoyl, n-C16:0) + Glycerol  (cytosol)
   Genes: ERR1022376.contigs.RAST.CDS.5213 or ERR1022376.contigs.RAST.CDS.3187

19. stearoyl-cardiolipin synthase, EC 2.7.8.-
   2 Phosphatidylglycerol (dioctadecanoyl, n-C18:0) <-> cardiolipin (tetraoctadecanoyl, n-C18:0) + Glycerol  (cytosol)
   Genes: ERR1022376.contigs.RAST.CDS.5213 or ERR1022376.contigs.RAST.CDS.3187

20. anteisopentadecanoyl-cardiolipin synthase, EC 2.7.8.-
   2 Phosphatidylglycerol (12-methyl-tetradecanoyl, anteiso-C15) <-> cardiolipin (12-methyl-tetradecanoyl, anteiso-C15) + Glycerol  (cytosol)
   Genes: ERR1022376.contigs.RAST.CDS.5213 or ERR1022376.contigs.RAST.CDS.3187

21. anteisoheptadecanoyl-cardiolipin synthase, EC 2.7.8.-
   2 Phosphatidylglycerol (14-methyl-hexadecanoyl, anteiso-C17) <-> cardiolipin (14-methyl-hexadecanoyl, anteiso-C17) + Glycerol  (cytosol)
   Genes: ERR1022376.contigs.RAST.CDS.3187 or ERR1022376.contigs.RAST.CDS.5213

22. isotetradecanoyl-cardiolipin synthase, EC 2.7.8.-
   2 Phosphatidylglycerol (12-methyltridecanoyl, iso-C14) <-> cardiolipin (12-methyl-tridecanoyl, iso-C14) + Glycerol  (cytosol)
   Genes: ERR1022376.contigs.RAST.CDS.5213 or ERR1022376.contigs.RAST.CDS.3187

23. isopentadecanoyl-cardiolipin synthase, EC 2.7.8.-
   2 Phosphatidylglycerol (13-methyltetradecanoyl, iso-C15) <-> cardiolipin (13-methyl-tetradecanoyl, iso-C15) + Glycerol  (cytosol)
   Genes: ERR1022376.contigs.RAST.CDS.3187 or ERR1022376.contigs.RAST.CDS.5213

24. isohexadecanoyl-cardiolipin synthase, EC 2.7.8.-
   2 Phosphatidylglycerol (14-methylpentadecanoyl, iso-C16) <-> cardiolipin (14-methyl-pentadecanoyl, iso-C16) + Glycerol  (cytosol)
   Genes: ERR1022376.contigs.RAST.CDS.3187 or ERR1022376.contigs.RAST.CDS.5213

25. isoheptadecanoyl-cardiolipin synthase, EC 2.7.8.-
   2 Phosphatidylglycerol (15-methyl-hexadecanoyl, iso-C17) <-> cardiolipin (15-methyl-hexadecanoyl, iso-C17) + Glycerol  (cytosol)
   Genes: ERR1022376.contigs.RAST.CDS.5213 or ERR1022376.contigs.RAST.CDS.3187

26. Glycerol dehydrogenase, EC 1.1.1.6
   Glycerol + NAD+ -> glycerone + H+ + NADH  (cytosol)
   Genes: ERR1022376.contigs.RAST.CDS.1357 or ERR1022376.contigs.RAST.CDS.1340 or ERR1022376.contigs.RAST.CDS.1863 or ERR1022376.contigs.RAST.CDS.4754

27. dihydroxyacetone kinase, EC 2.7.1.29
   ATP + glycerone -> ADP + Dihydroxyacetone phosphate + H+  (cytosol)
   Genes: (ERR1022376.contigs.RAST.CDS.70 or ERR1022376.contigs.RAST.CDS.5413) or ERR1022376.contigs.RAST.CDS.5898

28. Glycerol-3-Phosphate Dehydrogenase (NAD), EC 1.1.1.94
   Glycerol 3-phosphate + NAD+ <-> Dihydroxyacetone phosphate + H+ + NADH  (cytosol)
   Genes: ERR1022376.contigs.RAST.CDS.2153 or ERR1022376.contigs.RAST.CDS.4444 or ERR1022376.contigs.RAST.CDS.1992

29. Glycerol Kinase, EC 2.7.1.30
   ATP + Glycerol -> ADP + Glycerol 3-phosphate + H+  (cytosol)
   Genes: ERR1022376.contigs.RAST.CDS.2154

30. glycerol-3-phosphate acyltransferase (C12:0), EC 2.3.1.15
   Dodecanoyl-ACP (n-C12:0ACP) + Glycerol 3-phosphate -> 1-acyl-sn-glycerol 3-phosphate(2-) + acyl carrier protein  (cytosol)
   Genes: (ERR1022376.contigs.RAST.CDS.1245 or ERR1022376.contigs.RAST.CDS.1156) and (ERR1022376.contigs.RAST.CDS.4443 or ERR1022376.contigs.RAST.CDS.1993)

31. 1-tetradecanoyl-sn-glycerol 3-phosphate O-acyltransferase (n-C12:0), EC 2.3.1.51
   1-acyl-sn-glycerol 3-phosphate(2-) + Dodecanoyl-ACP (n-C12:0ACP) -> acyl carrier protein + 1,2-didodecanoyl-sn-glycerol 3-phosphate  (cytosol)
   Genes: ERR1022376.contigs.RAST.CDS.498 or ERR1022376.contigs.RAST.CDS.5071

32. CDP-diacylglycerol synthetase (n-C12:0), EC 2.7.7.41
   CTP + H+ + 1,2-didodecanoyl-sn-glycerol 3-phosphate -> CDP-1,2-didodecanoylglycerol + Diphosphate  (cytosol)
   Genes: ERR1022376.contigs.RAST.CDS.5254 or ERR1022376.contigs.RAST.CDS.1637

33. Phosphatidylglycerol synthase (n-C12:0), EC 2.7.8.5
   CDP-1,2-didodecanoylglycerol + Glycerol 3-phosphate -> CMP + H+ + Phosphatidylglycerophosphate (didodecanoyl, n-C12:0)  (cytosol)
   Genes: ERR1022376.contigs.RAST.CDS.3137 or ERR1022376.contigs.RAST.CDS.955

34. phosphatidylglycerol phosphate phosphatase (n-C14:0), EC 3.1.3.27
   H2O + Phosphatidylglycerophosphate (didodecanoyl, n-C12:0) -> Phosphatidylglycerol (didodecanoyl, n-C12:0) + phosphate  (cytosol)
   Genes: ERR1022376.contigs.RAST.CDS.3795

35. Phosphatidylserine syntase (n-C12:0), EC 2.7.8.8
   CDP-1,2-didodecanoylglycerol + L-serine -> CMP + H+ + phosphatidylserine (didodecanoyl, n-C12:0)  (cytosol)
   Genes: ERR1022376.contigs.RAST.CDS.3835

36. Phosphatidylserine decarboxylase (n-C12:0), EC 4.1.1.65
   H+ + phosphatidylserine (didodecanoyl, n-C12:0) -> CO2 + phosphatidylethanolamine (didodecanoyl, n-C12:0)  (cytosol)
   Genes: ERR1022376.contigs.RAST.CDS.3836

37. Lysophospholipase L1 (2-acylglycerophosphotidate, n-C12:0), EC 3.1.1.5
   1-acyl-sn-glycerol 3-phosphate(2-) + H2O -> laurate + Glycerol 3-phosphate + H+  (cytosol)
   Genes: ERR1022376.contigs.RAST.CDS.1053 or ERR1022376.contigs.RAST.CDS.2768 or ERR1022376.contigs.RAST.CDS.2630

38. glycerol-3-phosphate acyltransferase (C14:0), EC 2.3.1.15
   Glycerol 3-phosphate + Myristoyl-ACP (n-C14:0ACP) -> 1-tetradecanoyl-sn-glycerol 3-phosphate + acyl carrier protein  (cytosol)
   Genes: (ERR1022376.contigs.RAST.CDS.4443 or ERR1022376.contigs.RAST.CDS.1993) and (ERR1022376.contigs.RAST.CDS.1156 or ERR1022376.contigs.RAST.CDS.1245)

39. 1-tetradecanoyl-sn-glycerol 3-phosphate O-acyltransferase (n-C14:0), EC 2.3.1.51
   1-tetradecanoyl-sn-glycerol 3-phosphate + Myristoyl-ACP (n-C14:0ACP) -> acyl carrier protein + 1,2-ditetradecanoyl-sn-glycerol 3-phosphate  (cytosol)
   Genes: ERR1022376.contigs.RAST.CDS.5071 or ERR1022376.contigs.RAST.CDS.498

40. Lysophospholipase L1 (2-acylglycerophosphotidate, n-C14:0), EC 3.1.1.5
   1-tetradecanoyl-sn-glycerol 3-phosphate + H2O -> Glycerol 3-phosphate + H+ + tetradecanoate (n-C14:0)  (cytosol)
   Genes: ERR1022376.contigs.RAST.CDS.2768 or ERR1022376.contigs.RAST.CDS.1053 or ERR1022376.contigs.RAST.CDS.2630

41. glycerol-3-phosphate acyltransferase (C14:1), EC 2.3.1.15
   Glycerol 3-phosphate + cis-tetradec-7-enoyl-[acyl-carrier protein] (n-C14:1) -> 1-tetradec-7-enoyl-sn-glycerol 3-phosphate + acyl carrier protein  (cytosol)
   Genes: (ERR1022376.contigs.RAST.CDS.1993 or ERR1022376.contigs.RAST.CDS.4443) and (ERR1022376.contigs.RAST.CDS.1245 or ERR1022376.contigs.RAST.CDS.1156)

42. 1-tetradec-7-enoyl-sn-glycerol 3-phosphate O-acyltransferase (n-C14:1), EC 2.3.1.51
   1-tetradec-7-enoyl-sn-glycerol 3-phosphate + cis-tetradec-7-enoyl-[acyl-carrier protein] (n-C14:1) -> acyl carrier protein + 1,2-ditetradec-7-enoyl-sn-glycerol 3-phosphate  (cytosol)
   Genes: ERR1022376.contigs.RAST.CDS.498 or ERR1022376.contigs.RAST.CDS.5071

43. CDP-diacylglycerol synthetase (n-C14:1), EC 2.7.7.41
   CTP + H+ + 1,2-ditetradec-7-enoyl-sn-glycerol 3-phosphate -> CDP-1,2-ditetradec-7-enoylglycerol + Diphosphate  (cytosol)
   Genes: ERR1022376.contigs.RAST.CDS.5254 or ERR1022376.contigs.RAST.CDS.1637

44. Phosphatidylglycerol synthase (n-C14:1), EC 2.7.8.5
   CDP-1,2-ditetradec-7-enoylglycerol + Glycerol 3-phosphate -> CMP + H+ + Phosphatidylglycerophosphate (ditetradec-7-enoyl, n-C14:1)  (cytosol)
   Genes: ERR1022376.contigs.RAST.CDS.3137 or ERR1022376.contigs.RAST.CDS.955

45. phosphatidylglycerol phosphate phosphatase (n-C14:1), EC 3.1.3.27
   H2O + Phosphatidylglycerophosphate (ditetradec-7-enoyl, n-C14:1) -> Phosphatidylglycerol (ditetradec-7-enoyl, n-C14:1) + phosphate  (cytosol)
   Genes: ERR1022376.contigs.RAST.CDS.3795

46. Phosphatidylserine syntase (n-C14:1), EC 2.7.8.8
   CDP-1,2-ditetradec-7-enoylglycerol + L-serine -> CMP + H+ + phosphatidylserine (ditetradec-7-enoyl, n-C14:1)  (cytosol)
   Genes: ERR1022376.contigs.RAST.CDS.3835

47. Phosphatidylserine decarboxylase (n-C14:1), EC 4.1.1.65
   H+ + phosphatidylserine (ditetradec-7-enoyl, n-C14:1) -> CO2 + phosphatidylethanolamine (ditetradec-7-enoyl, n-C14:1)  (cytosol)
   Genes: ERR1022376.contigs.RAST.CDS.3836

48. Lysophospholipase L1 (2-acylglycerophosphotidate, n-C14:1), EC 3.1.1.5
   1-tetradec-7-enoyl-sn-glycerol 3-phosphate + H2O -> Glycerol 3-phosphate + H+ + tetradecenoate (n-C14:1)  (cytosol)
   Genes: ERR1022376.contigs.RAST.CDS.2768 or ERR1022376.contigs.RAST.CDS.1053 or ERR1022376.contigs.RAST.CDS.2630

49. glycerol-3-phosphate acyltransferase (C16:0), EC 2.3.1.15
   Glycerol 3-phosphate + Palmitoyl-ACP (n-C16:0ACP) -> 1-hexadecanoyl-sn-glycerol 3-phosphate + acyl carrier protein  (cytosol)
   Genes: (ERR1022376.contigs.RAST.CDS.1156 or ERR1022376.contigs.RAST.CDS.1245) and (ERR1022376.contigs.RAST.CDS.4443 or ERR1022376.contigs.RAST.CDS.1993)

50. palmitoyl-1-acylglycerol-3-phosphate O-acyltransferase, EC 2.3.1.51
   1-hexadecanoyl-sn-glycerol 3-phosphate + Palmitoyl-CoA (n-C16:0CoA) -> CoA + 1,2-dihexadecanoyl-sn-glycerol 3-phosphate  (cytosol)
   Genes: ERR1022376.contigs.RAST.CDS.498 or ERR1022376.contigs.RAST.CDS.5071

51. CDP-diacylglycerol synthetase (n-C16:0), EC 2.7.7.41
   CTP + H+ + 1,2-dihexadecanoyl-sn-glycerol 3-phosphate -> CDP-1,2-dihexadecanoylglycerol + Diphosphate  (cytosol)
   Genes: ERR1022376.contigs.RAST.CDS.5254 or ERR1022376.contigs.RAST.CDS.1637

52. Phosphatidylglycerol synthase (n-C16:0), EC 2.7.8.5
   CDP-1,2-dihexadecanoylglycerol + Glycerol 3-phosphate -> CMP + H+ + Phosphatidylglycerophosphate (dihexadecanoyl, n-C16:0)  (cytosol)
   Genes: ERR1022376.contigs.RAST.CDS.3137 or ERR1022376.contigs.RAST.CDS.955

53. phosphatidylglycerol phosphate phosphatase (n-C16:0), EC 3.1.3.27
   H2O + Phosphatidylglycerophosphate (dihexadecanoyl, n-C16:0) -> Phosphatidylglycerol (dihexadecanoyl, n-C16:0) + phosphate  (cytosol)
   Genes: ERR1022376.contigs.RAST.CDS.3795

54. Phosphatidylserine syntase (n-C16:0), EC 2.7.8.8
   CDP-1,2-dihexadecanoylglycerol + L-serine -> CMP + H+ + phosphatidylserine (dihexadecanoyl, n-C16:0)  (cytosol)
   Genes: ERR1022376.contigs.RAST.CDS.3835

55. Phosphatidylserine decarboxylase (n-C16:0), EC 4.1.1.65
   H+ + phosphatidylserine (dihexadecanoyl, n-C16:0) -> CO2 + phosphatidylethanolamine (dihexadecanoyl, n-C16:0)  (cytosol)
   Genes: ERR1022376.contigs.RAST.CDS.3836

56. 1-hexadecanoyl-sn-glycerol 3-phosphate O-acyltransferase (n-C16:0), EC 2.3.1.51
   1-hexadecanoyl-sn-glycerol 3-phosphate + Palmitoyl-ACP (n-C16:0ACP) -> acyl carrier protein + 1,2-dihexadecanoyl-sn-glycerol 3-phosphate  (cytosol)
   Genes: ERR1022376.contigs.RAST.CDS.498 or ERR1022376.contigs.RAST.CDS.5071

57. Lysophospholipase L1 (2-acylglycerophosphotidate, n-C16:0), EC 3.1.1.5
   1-hexadecanoyl-sn-glycerol 3-phosphate + H2O -> Glycerol 3-phosphate + H+ + Hexadecanoate (n-C16:0)  (cytosol)
   Genes: ERR1022376.contigs.RAST.CDS.2630 or ERR1022376.contigs.RAST.CDS.1053 or ERR1022376.contigs.RAST.CDS.2768

58. glycerol-3-phosphate acyltransferase (C16:1), EC 2.3.1.15
   Glycerol 3-phosphate + cis-hexadec-9-enoyl-[acyl-carrier protein] (n-C16:1) -> 1-hexadec-9-enoyl-sn-glycerol 3-phosphate + acyl carrier protein  (cytosol)
   Genes: (ERR1022376.contigs.RAST.CDS.1156 or ERR1022376.contigs.RAST.CDS.1245) and (ERR1022376.contigs.RAST.CDS.1993 or ERR1022376.contigs.RAST.CDS.4443)

59. 1-hexadec-7-enoyl-sn-glycerol 3-phosphate O-acyltransferase (n-C16:1), EC 2.3.1.51
   1-hexadec-9-enoyl-sn-glycerol 3-phosphate + cis-hexadec-9-enoyl-[acyl-carrier protein] (n-C16:1) -> acyl carrier protein + 1,2-dihexadec-9-enoyl-sn-glycerol 3-phosphate  (cytosol)
   Genes: ERR1022376.contigs.RAST.CDS.498 or ERR1022376.contigs.RAST.CDS.5071

60. CDP-diacylglycerol synthetase (n-C16:1), EC 2.7.7.41
   CTP + H+ + 1,2-dihexadec-9-enoyl-sn-glycerol 3-phosphate -> CDP-1,2-dihexadec-9-enoylglycerol + Diphosphate  (cytosol)
   Genes: ERR1022376.contigs.RAST.CDS.1637 or ERR1022376.contigs.RAST.CDS.5254

61. Phosphatidylglycerol synthase (n-C16:1), EC 2.7.8.5
   CDP-1,2-dihexadec-9-enoylglycerol + Glycerol 3-phosphate -> CMP + H+ + Phosphatidylglycerophosphate (dihexadec-9-enoyl, n-C16:1)  (cytosol)
   Genes: ERR1022376.contigs.RAST.CDS.955 or ERR1022376.contigs.RAST.CDS.3137

62. phosphatidylglycerol phosphate phosphatase (n-C16:1), EC 3.1.3.27
   H2O + Phosphatidylglycerophosphate (dihexadec-9-enoyl, n-C16:1) -> Phosphatidylglycerol (dihexadec-9-enoyl, n-C16:1) + phosphate  (cytosol)
   Genes: ERR1022376.contigs.RAST.CDS.3795

63. Phosphatidylserine syntase (n-C16:1), EC 2.7.8.8
   CDP-1,2-dihexadec-9-enoylglycerol + L-serine -> CMP + H+ + phosphatidylserine (dihexadec-9-enoyl, n-C16:1)  (cytosol)
   Genes: ERR1022376.contigs.RAST.CDS.3835

64. Phosphatidylserine decarboxylase (n-C16:1), EC 4.1.1.65
   H+ + phosphatidylserine (dihexadec-9-enoyl, n-C16:1) -> CO2 + phosphatidylethanolamine (dihexadec-9enoyl, n-C16:1)  (cytosol)
   Genes: ERR1022376.contigs.RAST.CDS.3836

65. Lysophospholipase L1 (2-acylglycerophosphotidate, n-C16:1), EC 3.1.1.5
   1-hexadec-9-enoyl-sn-glycerol 3-phosphate + H2O -> Glycerol 3-phosphate + H+ + Hexadecenoate (n-C16:1)  (cytosol)
   Genes: ERR1022376.contigs.RAST.CDS.2630 or ERR1022376.contigs.RAST.CDS.1053 or ERR1022376.contigs.RAST.CDS.2768

66. glycerol-3-phosphate acyltransferase (C18:0), EC 2.3.1.15
   Glycerol 3-phosphate + Octadecanoyl-ACP (n-C18:0ACP) -> 1-octadecanoyl-sn-glycerol 3-phosphate + acyl carrier protein  (cytosol)
   Genes: (ERR1022376.contigs.RAST.CDS.4443 or ERR1022376.contigs.RAST.CDS.1993) and (ERR1022376.contigs.RAST.CDS.1156 or ERR1022376.contigs.RAST.CDS.1245)

67. stearoyl-1-acylglycerol-3-phosphate O-acyltransferase, EC 2.3.1.51
   1-octadecanoyl-sn-glycerol 3-phosphate + Stearoyl-CoA (n-C18:0CoA) -> CoA + 1,2-dioctadecanoyl-sn-glycerol 3-phosphate  (cytosol)
   Genes: ERR1022376.contigs.RAST.CDS.5071 or ERR1022376.contigs.RAST.CDS.498

68. CDP-diacylglycerol synthetase (n-C18:0), EC 2.7.7.41
   CTP + H+ + 1,2-dioctadecanoyl-sn-glycerol 3-phosphate -> CDP-1,2-dioctadecanoylglycerol + Diphosphate  (cytosol)
   Genes: ERR1022376.contigs.RAST.CDS.5254 or ERR1022376.contigs.RAST.CDS.1637

69. Phosphatidylglycerol synthase (n-C18:0), EC 2.7.8.5
   CDP-1,2-dioctadecanoylglycerol + Glycerol 3-phosphate -> CMP + H+ + Phosphatidylglycerophosphate (dioctadecanoyl, n-C18:0)  (cytosol)
   Genes: ERR1022376.contigs.RAST.CDS.955 or ERR1022376.contigs.RAST.CDS.3137

70. phosphatidylglycerol phosphate phosphatase (n-C18:0), EC 3.1.3.27
   H2O + Phosphatidylglycerophosphate (dioctadecanoyl, n-C18:0) -> Phosphatidylglycerol (dioctadecanoyl, n-C18:0) + phosphate  (cytosol)
   Genes: ERR1022376.contigs.RAST.CDS.3795

71. Phosphatidylserine syntase (n-C18:0), EC 2.7.8.8
   CDP-1,2-dioctadecanoylglycerol + L-serine -> CMP + H+ + phosphatidylserine (dioctadecanoyl, n-C18:0)  (cytosol)
   Genes: ERR1022376.contigs.RAST.CDS.3835

72. Phosphatidylserine decarboxylase (n-C18:0), EC 4.1.1.65
   H+ + phosphatidylserine (dioctadecanoyl, n-C18:0) -> CO2 + phosphatidylethanolamine (dioctadecanoyl, n-C18:0)  (cytosol)
   Genes: ERR1022376.contigs.RAST.CDS.3836

73. 1-octadecanoyl-sn-glycerol 3-phosphate O-acyltransferase (n-C18:0), EC 2.3.1.51
   1-octadecanoyl-sn-glycerol 3-phosphate + Octadecanoyl-ACP (n-C18:0ACP) -> acyl carrier protein + 1,2-dioctadecanoyl-sn-glycerol 3-phosphate  (cytosol)
   Genes: ERR1022376.contigs.RAST.CDS.498 or ERR1022376.contigs.RAST.CDS.5071

74. Lysophospholipase L1 (2-acylglycerophosphotidate, n-C18:0), EC 3.1.1.5
   1-octadecanoyl-sn-glycerol 3-phosphate + H2O -> Glycerol 3-phosphate + H+ + octadecanoate (n-C18:0)  (cytosol)
   Genes: ERR1022376.contigs.RAST.CDS.2630 or ERR1022376.contigs.RAST.CDS.2768 or ERR1022376.contigs.RAST.CDS.1053

75. glycerol-3-phosphate acyltransferase (C18:1), EC 2.3.1.15
   Glycerol 3-phosphate + cis-octadec-11-enoyl-[acyl-carrier protein] (n-C18:1) -> 1-octadec-11-enoyl-sn-glycerol 3-phosphate + acyl carrier protein  (cytosol)
   Genes: (ERR1022376.contigs.RAST.CDS.1245 or ERR1022376.contigs.RAST.CDS.1156) and (ERR1022376.contigs.RAST.CDS.1993 or ERR1022376.contigs.RAST.CDS.4443)

76. 1-octadec-7-enoyl-sn-glycerol 3-phosphate O-acyltransferase (n-C18:1), EC 2.3.1.51
   1-octadec-11-enoyl-sn-glycerol 3-phosphate + cis-octadec-11-enoyl-[acyl-carrier protein] (n-C18:1) -> acyl carrier protein + 1,2-dioctadec-11-enoyl-sn-glycerol 3-phosphate  (cytosol)
   Genes: ERR1022376.contigs.RAST.CDS.498 or ERR1022376.contigs.RAST.CDS.5071

77. CDP-diacylglycerol synthetase (n-C18:1), EC 2.7.7.41
   CTP + H+ + 1,2-dioctadec-11-enoyl-sn-glycerol 3-phosphate -> CDP-1,2-dioctadec-11-enoylglycerol + Diphosphate  (cytosol)
   Genes: ERR1022376.contigs.RAST.CDS.1637 or ERR1022376.contigs.RAST.CDS.5254

78. Phosphatidylglycerol synthase (n-C18:1), EC 2.7.8.5
   CDP-1,2-dioctadec-11-enoylglycerol + Glycerol 3-phosphate -> CMP + H+ + Phosphatidylglycerophosphate (dioctadec-11-enoyl, n-C18:1)  (cytosol)
   Genes: ERR1022376.contigs.RAST.CDS.955 or ERR1022376.contigs.RAST.CDS.3137

79. phosphatidylglycerol phosphate phosphatase (n-C18:1), EC 3.1.3.27
   H2O + Phosphatidylglycerophosphate (dioctadec-11-enoyl, n-C18:1) -> Phosphatidylglycerol (dioctadec-11-enoyl, n-C18:1) + phosphate  (cytosol)
   Genes: ERR1022376.contigs.RAST.CDS.3795

80. Phosphatidylserine syntase (n-C18:1), EC 2.7.8.8
   CDP-1,2-dioctadec-11-enoylglycerol + L-serine -> CMP + H+ + phosphatidylserine (dioctadec-11-enoyl, n-C18:1)  (cytosol)
   Genes: ERR1022376.contigs.RAST.CDS.3835

81. Phosphatidylserine decarboxylase (n-C18:1), EC 4.1.1.65
   H+ + phosphatidylserine (dioctadec-11-enoyl, n-C18:1) -> CO2 + phosphatidylethanolamine (dioctadec-11-enoyl, n-C18:1)  (cytosol)
   Genes: ERR1022376.contigs.RAST.CDS.3836

82. Lysophospholipase L1 (2-acylglycerophosphotidate, n-C18:1), EC 3.1.1.5
   1-octadec-11-enoyl-sn-glycerol 3-phosphate + H2O -> Glycerol 3-phosphate + H+ + octadecenoate (n-C18:1)  (cytosol)
   Genes: ERR1022376.contigs.RAST.CDS.2630 or ERR1022376.contigs.RAST.CDS.2768 or ERR1022376.contigs.RAST.CDS.1053

83. anteisopentadecanoyl-glycerol-3-phosphate O-acyltransferase, EC 2.3.1.15
   fa4coa,Anteiso-C15:0 CoA Anteisopentadecanoyl-CoA + Glycerol 3-phosphate + H+ -> 1-anteisopentadecanoyl-sn-glycerol 3-phosphate (12-methyl-tetradecanoyl, anteiso-C15) + CoA  (cytosol)
   Genes: (ERR1022376.contigs.RAST.CDS.4443 or ERR1022376.contigs.RAST.CDS.1993) and (ERR1022376.contigs.RAST.CDS.1245 or ERR1022376.contigs.RAST.CDS.1156)

84. anteisopentadecanoyl-1-acylglycerol-3-phosphate O-acyltransferase, EC 2.3.1.51
   1-anteisopentadecanoyl-sn-glycerol 3-phosphate (12-methyl-tetradecanoyl, anteiso-C15) + fa4coa,Anteiso-C15:0 CoA Anteisopentadecanoyl-CoA -> CoA + H+ + 1,2-dianteisopentadecanoyl-sn-glycerol 3-phosphate (12-methyl-tetradecanoyl, anteiso-C15)  (cytosol)
   Genes: ERR1022376.contigs.RAST.CDS.5071 or ERR1022376.contigs.RAST.CDS.498

85. anteisopentadecanoyl-phosphatidate cytidylyltransferase, EC 2.7.7.41
   CTP + H+ + 1,2-dianteisopentadecanoyl-sn-glycerol 3-phosphate (12-methyl-tetradecanoyl, anteiso-C15) -> CDP-1,2-dianteisopentadecanoylglycerol (12-methyl-tetradecanoyl, anteiso-C15) + Diphosphate  (cytosol)
   Genes: ERR1022376.contigs.RAST.CDS.1637 or ERR1022376.contigs.RAST.CDS.5254

86. anteisopentadecanoyl-CDPdiacylglycerolsn-glycerol-3-phosphate 3-phosphatidyltransferase, EC 2.7.8.5
   CDP-1,2-dianteisopentadecanoylglycerol (12-methyl-tetradecanoyl, anteiso-C15) + Glycerol 3-phosphate -> CMP + H+ + Phosphatidylglycerophosphate (12-methyl-tetradecanoyl, anteiso-C15)  (cytosol)
   Genes: ERR1022376.contigs.RAST.CDS.955 or ERR1022376.contigs.RAST.CDS.3137

87. anteisopentadecanoyl-Phosphatidylglycerophosphate phosphohydrolase, EC 3.1.3.27
   H2O + Phosphatidylglycerophosphate (12-methyl-tetradecanoyl, anteiso-C15) -> Phosphatidylglycerol (12-methyl-tetradecanoyl, anteiso-C15) + phosphate  (cytosol)
   Genes: ERR1022376.contigs.RAST.CDS.3795

88. anteisopentadecanoyl-CDPdiacylglycerol-serine O-phosphatidyltransferase, EC 2.7.8.8
   CDP-1,2-dianteisopentadecanoylglycerol (12-methyl-tetradecanoyl, anteiso-C15) + L-serine -> CMP + H+ + Phosphatidylserine (12-methyl-tetradecanoyl, anteiso-C15)  (cytosol)
   Genes: ERR1022376.contigs.RAST.CDS.3835

89. anteisopentadecanoyl-phosphatidylserine decarboxylase, EC 4.1.1.65
   H+ + Phosphatidylserine (12-methyl-tetradecanoyl, anteiso-C15) -> CO2 + Phosphatidylethanolamine (12-methyl-tetradecanoyl, anteiso-C15)  (cytosol)
   Genes: ERR1022376.contigs.RAST.CDS.3836

Subsystem: Glycerophospholipid metabolism